# Sulfur relay system - Blautia pseudococcoides
KEGG pathway byl04122
Organism: Blautia pseudococcoides (Prokaryotes > Bacteria > Clostridia > Blautia)
The steps and any description are KEGG's general ones. This genome's genes are matched to them by orthology.
Class: Genetic Information Processing > Folding, sorting and degradation

Ubiquitin and ubiquitin-like proteins (Ubls) are signalling messengers that control many cellular functions, such as cell proliferation, apoptosis, and DNA repair. It is suggested that Ub-protein modification evolved from prokaryotic sulfurtransfer systems. Molybdenum cofactor (Moco) and thiamin are sulfur-containing cofactors whose biosynthesis includes a key sulfur transfer step that uses unique sulfur carrier proteins, MoaD and ThiS. Ubiquitin, MoaD, and ThiS are all structurally related proteins whose C-termini are activated through adenylation by homologous E1-like enzymes. s2T biosynthesis may share similar chemistry with Moco and thiamin synthesis. In Saccharomyces cerevisiae, Urm1 and Uba4 function as part of a ubl protein conjugation system, though they have sequence homology to bacterial sulfur-transfer enzymes and the ability to function in sulfur transfer.

## Interactions and regulation (reference wiring, genes placed by orthology)
  A4V09_03910 [iscS]/A4V09_15070 [iscS] activates A4V09_11775 [moeZR].
  A4V09_03910 [iscS]/A4V09_15070 [iscS] activates A4V09_15065 [thiI].
  A4V09_15065 [thiI] binds A4V09_20940 [thiF].
  A4V09_20945 [thiS] activates A4V09_20940 [thiF].

## Genes
  A4V09_03910: cysteine desulfurase NifS [K04487; EC 2.8.1.7]
  A4V09_15070: cysteine desulfurase NifS [K04487; EC 2.8.1.7]
  A4V09_03920: tRNA 2-thiouridine(34) synthase MnmA [K00566; EC 2.8.1.13]
  A4V09_13190: GTP 3',8-cyclase MoaA [K03639; EC 4.1.99.22]
  A4V09_11775: hypothetical protein [K21147; EC 2.7.7.80, 2.7.7.-, 2.8.1.11, 2.8.1.-]
  A4V09_02705: cyclic pyranopterin monophosphate synthase MoaC [K03637; EC 4.6.1.17]
  A4V09_02710: molybdenum cofactor biosynthesis protein [K03831; EC 2.7.7.75]
  A4V09_15065: tRNA 4-thiouridine(8) synthase ThiI [K03151; EC 2.8.1.4]
  A4V09_20945: thiamine biosynthesis protein ThiS [K03154]
  A4V09_20940: thiamine biosynthesis protein ThiF [K03148; EC 2.7.7.73]
